# Protein modification > phosphorylation > TKL protein kinase superfamily > RLCK-VIII receptor-like protein kinase families > receptor-like protein kinase (RLCK-VIII)

Organism: Populus trichocarpa
Source: MapMan bin assignment (PLAZA 5.0)

Genes assigned to this bin (7):
LOC18106972, LOC7455395, LOC7455635, LOC7460494, LOC7477196, LOC7486031, LOC7488035

Identifier: 18.4.1.38.1
Parent bin: Protein modification > phosphorylation > TKL protein kinase superfamily > RLCK-VIII receptor-like protein kinase families
